MapMan bin: Carbohydrate metabolism > starch metabolism > biosynthesis > ISA1-ISA2 isoamylase-type starch debranching complex > component ISA2
Species: Cucumis sativus
Database: MapMan bin assignment (MapMan store resource 536)
Identifier: 3.2.2.6.2
Parent bin: Carbohydrate metabolism > starch metabolism > biosynthesis > ISA1-ISA2 isoamylase-type starch debranching complex

Genes assigned to this bin (1):
- csav3_7g028580
